Betaine biosynthesis via choline pathway in Pseudomonas mangiferae

Class: Amine and polyamine biosynthesis. Proteins placed by automatic annotation (unreviewed entries).

Sub-pathway: betaine from betaine aldehyde
Step 1 of 1: betaine-aldehyde dehydrogenase (EC 1.2.1.8); choline dehydrogenase (EC 1.1.99.1). Genes: betA (FM069_15115, A0A553GX59)
  betaine aldehyde + NAD(+) + H2O = glycine betaine + NADH + 2 H(+) [RHEA:15305]
  choline + A = betaine aldehyde + AH2 [RHEA:17433]
Step 1 of 1: betaine-aldehyde dehydrogenase (EC 1.2.1.8). Genes: betB (FM069_15110, A0A553GX52)
  betaine aldehyde + NAD(+) + H2O = glycine betaine + NADH + 2 H(+) [RHEA:15305]
  betaine aldehyde + NADP(+) + H2O = glycine betaine + NADPH + 2 H(+) [RHEA:30067]

Not placed at a step:
Other members. Genes: betI (FM069_15100, A0A553GX33)
